7,8-dihydroneopterin triphosphate biosynthesis in Thiocapsa roseopersicina

Class: Cofactor biosynthesis. Proteins placed by automatic annotation (unreviewed entries).

Sub-pathway: 7,8-dihydroneopterin triphosphate from GTP
Step 1 of 1: GTP cyclohydrolase I (EC 3.5.4.16). Genes: folE2 (SAMN05421783_103114, A0A1H2SS23), folE (SAMN05421783_103180, A0A1H2SWF9)
  GTP + H2O = 7,8-dihydroneopterin 3'-triphosphate + formate + H(+) [RHEA:17473]
